Organism: Oropetium thomaeum
Source: MapMan bin assignment (PLAZA 5.0)

Dynamin-like protein (2):
Ot_Chr6_gn36702 Ot_Chr3_g09024

DRP3-recruiting factor (2):
Ot_Chr4_g27125, Ot_Chr5_g05240

Mitochondrial fission factor (2):
Ot_Chr1_g11365, Ot_Chr6_g08660

Peroxisomal fission factor (4):
Ot_Chr4_g21375, Ot_Chr6_g12214, Ot_Chr4_g01075, Ot_Chr9_g14525

PEX11-repression factor (1):
Ot_Chr4_g07435

MapMan bin: Cell cycle organisation > organelle division > mitochondrion and peroxisome division
Identifier: 13.6.2
Parent bin: Cell cycle organisation > organelle division
Child terms with annotated genes: Cell cycle organisation > organelle division > mitochondrion and peroxisome division > dynamin-like protein (DRP3) (2); Cell cycle organisation > organelle division > mitochondrion and peroxisome division > DRP3-recruiting factor (FIS1) (2); Cell cycle organisation > organelle division > mitochondrion and peroxisome division > mitochondrial fission factor (NETWORK/ELM1) (2); Cell cycle organisation > organelle division > mitochondrion and peroxisome division > peroxisomal fission factor (PEX11) (4); Cell cycle organisation > organelle division > mitochondrion and peroxisome division > PEX11-repression factor (FHA3) (1)
